A KEGG organism pathway
Organism: Paenibacillus lycopersici (Prokaryotes > Bacteria > Bacilli > Paenibacillus)
Derived from the reference map by orthology, which does not show that the pathway is active here.

Genes
  secD (GXP70_20010): protein translocase subunit SecD [K03072]
  secF (GXP70_24660): protein translocase subunit SecF [K12257]
  secF (GXP70_20005): protein translocase subunit SecF [K03074]
  secE (GXP70_27755): preprotein translocase subunit SecE [K03073]
  secG (GXP70_02300): preprotein translocase subunit SecG [K03075]
  secY (GXP70_27580): preprotein translocase subunit SecY [K03076]
  yajC (GXP70_20045): preprotein translocase subunit YajC [K03210]
  yidC (GXP70_00770): membrane protein insertase YidC [K03217]
  yidC (GXP70_26760): membrane protein insertase YidC [K03217]
  secA (GXP70_28010): preprotein translocase subunit SecA [K03070; EC 7.4.2.8]
  ftsY (GXP70_12175): signal recognition particle-docking protein FtsY [K03110]
  ffh (GXP70_12185): signal recognition particle protein [K03106; EC 3.6.5.4]
  tatA (GXP70_10080): twin-arginine translocase TatA/TatE family subunit [K03116]
  GXP70_25605: twin-arginine translocase TatA/TatE family subunit [K03116]
  GXP70_27180: twin-arginine translocase TatA/TatE family subunit [K03116]
  tatC (GXP70_10075): twin-arginine translocase subunit TatC [K03118]
  tatC (GXP70_25600): twin-arginine translocase subunit TatC [K03118]
  tatC (GXP70_27160): twin-arginine translocase subunit TatC [K03118]
  GXP70_21360: type VI secretion system tube protein Hcp [K11903]

This pathway is Bacterial secretion system - Paenibacillus lycopersici.
KEGG pathway plyc03070
Class: Environmental Information Processing > Membrane transport
